Organism: Glycine max
Source: MapMan bin assignment (MapMan store resource 533)

Synthase (8):
- glyma.08g309800
- LOC100775641 (trifunctional UDP-glucose 4,6-dehydratase/UDP-4-keto-6-deoxy-D-glucose 3,5-epimerase/UDP-4-keto-L-rhamnose-reductase RHM1)
- LOC100776241 (trifunctional UDP-glucose 4,6-dehydratase/UDP-4-keto-6-deoxy-D-glucose 3,5-epimerase/UDP-4-keto-L-rhamnose-reductase RHM1)
- LOC100785885 (trifunctional UDP-glucose 4,6-dehydratase/UDP-4-keto-6-deoxy-D-glucose 3,5-epimerase/UDP-4-keto-L-rhamnose-reductase RHM1)
- LOC100789644 (trifunctional UDP-glucose 4,6-dehydratase/UDP-4-keto-6-deoxy-D-glucose 3,5-epimerase/UDP-4-keto-L-rhamnose-reductase RHM1)
- LOC100789909 (trifunctional UDP-glucose 4,6-dehydratase/UDP-4-keto-6-deoxy-D-glucose 3,5-epimerase/UDP-4-keto-L-rhamnose-reductase RHM1)
- LOC100803187 (trifunctional UDP-glucose 4,6-dehydratase/UDP-4-keto-6-deoxy-D-glucose 3,5-epimerase/UDP-4-keto-L-rhamnose-reductase RHM1)
- LOC100810341 (trifunctional UDP-glucose 4,6-dehydratase/UDP-4-keto-6-deoxy-D-glucose 3,5-epimerase/UDP-4-keto-L-rhamnose-reductase RHM1)

Synthase (2):
LOC100787499, LOC100781643

MapMan bin: Carbohydrate metabolism > nucleotide sugar biosynthesis > nucleotide rhamnose biosynthesis
Identifier: 3.13.6
Parent bin: Carbohydrate metabolism > nucleotide sugar biosynthesis
Child terms with annotated genes: Carbohydrate metabolism > nucleotide sugar biosynthesis > nucleotide rhamnose biosynthesis > UDP-L-rhamnose synthase (RHM) (8); Carbohydrate metabolism > nucleotide sugar biosynthesis > nucleotide rhamnose biosynthesis > dTDP-rhamnose synthase (NRS-ER) (2)
